A KEGG organism pathway
Organism: Micromonospora cynarisoli HUAS LYJ1
The steps and any description are KEGG's general ones. This genome's genes are matched to them by orthology.
Only part of this genome's gene assignments is listed here.

## Reactions
D-Glyceraldehyde 3-phosphate <=> Glycerone phosphate (R01015, EC 5.3.1.1). Catalysed by triosephosphate isomerase (TIM): tpiA (Q2K16_10415).

Name of this pathway: Carbon fixation in photosynthetic organisms - Micromonospora cynarisoli HUAS LYJ1
KEGG pathway mcyn00710
Class: Metabolism > Energy metabolism
